Histidine metabolism - Aerococcus tenax
KEGG pathway atj00340
Organism: Aerococcus tenax (Prokaryotes > Bacteria > Bacilli > Aerococcus)
Derived from the reference map by orthology, which does not show that the pathway is active here.
Class: Metabolism > Amino acid metabolism

Reactions:
- Imidazole-4-acetaldehyde => Imidazole-4-acetate. Imidazole-4-acetaldehyde + NAD+ + H2O <=> Imidazole-4-acetate + NADH + H+ (R04065, EC 1.2.1.3). Catalysed by aldehyde dehydrogenase (NAD+): DBT50_003770, DBT50_007145.
- Urocanate => Dihydrourocanate. Dihydrourocanate + Acceptor <=> Urocanate + Reduced acceptor (R10330, EC 1.3.99.33). Catalysed by urocanate reductase: DBT50_0000430, DBT50_003960.
